Glycogen biosynthesis in Chromatium okenii

Class: Glycan biosynthesis. Proteins placed by automatic annotation (unreviewed entries).

Member: glucose-1-phosphate adenylyltransferase (EC 2.7.7.27). Genes: glgC (CXB77_16925, A0A2S7XPX7), glgC (CXB77_12375, A0A2S7XQD7)
  alpha-D-glucose 1-phosphate + ATP + H(+) = ADP-alpha-D-glucose + diphosphate [RHEA:12120]
Member: starch synthase (EC 2.4.1.21). Genes: glgA (CXB77_08175, A0A2S7XQ46), glgA (CXB77_02205, A0A2S7XVD4)
  [(1->4)-alpha-D-glucosyl](n) + ADP-alpha-D-glucose = [(1->4)-alpha-D-glucosyl](n+1) + ADP + H(+) [RHEA:18189]
Other members. Genes: glgB (CXB77_16920, A0A2S7XPS1)
